Organism: Mannheimia granulomatis. Proteins placed by automatic annotation (unreviewed entries).

Member: UDP-N-acetylglucosamine diphosphorylase (EC 2.7.7.23); glucosamine-1-phosphate N-acetyltransferase (EC 2.3.1.157). Genes: glmU (AK33_06895, A0A011P5U4)
  N-acetyl-alpha-D-glucosamine 1-phosphate + UTP + H(+) = UDP-N-acetyl-alpha-D-glucosamine + diphosphate [RHEA:13509]
  alpha-D-glucosamine 1-phosphate + acetyl-CoA = N-acetyl-alpha-D-glucosamine 1-phosphate + CoA + H(+) [RHEA:13725]
Member: UDP-3-O-(3-hydroxymyristoyl)glucosamine N-acyltransferase (EC 2.3.1.191). Genes: lpxD (AK33_08150, A0A011LXZ6)
  a UDP-3-O-[(3R)-3-hydroxyacyl]-alpha-D-glucosamine + a (3R)-hydroxyacyl-[ACP] = a UDP-2-N,3-O-bis[(3R)-3-hydroxyacyl]-alpha-D-glucosamine + holo-[ACP] + H(+) [RHEA:53836]
Member: lipid-A-disaccharide synthase (EC 2.4.1.182). Genes: lpxB (AK33_06495, A0A011NCR6)
  a lipid X + a UDP-2-N,3-O-bis[(3R)-3-hydroxyacyl]-alpha-D-glucosamine = a lipid A disaccharide + UDP + H(+) [RHEA:67828]

Pathway: LPS lipid A biosynthesis (bacterial outer membrane biogenesis) in Mannheimia granulomatis.
